XMP biosynthesis via de novo pathway in Stappia indica

Class: Purine metabolism. Proteins placed by automatic annotation (unreviewed entries).

Sub-pathway: XMP from IMP
Step 1 of 1: IMP dehydrogenase (EC 1.1.1.205). Genes: guaB (SAMN05421512_112142, A0A285TK32)
  IMP + NAD(+) + H2O = XMP + NADH + H(+) [RHEA:11708]
